NAD(+) biosynthesis in Mycoplasmopsis columboralis

Class: Cofactor biosynthesis. Proteins placed by automatic annotation (unreviewed entries).

Sub-pathway: nicotinate D-ribonucleotide from nicotinate
Step 1 of 1: nicotinate phosphoribosyltransferase (EC 6.3.4.21); nicotinate-nucleotide diphosphorylase (carboxylating) (EC 2.4.2.19). Genes: NCTC10179_00229 (A0A449B628)
  5-phospho-alpha-D-ribose 1-diphosphate + nicotinate + ATP + H2O = nicotinate beta-D-ribonucleotide + ADP + phosphate + diphosphate [RHEA:36163]
  nicotinate beta-D-ribonucleotide + CO2 + diphosphate = quinolinate + 5-phospho-alpha-D-ribose 1-diphosphate + 2 H(+) [RHEA:12733]

Sub-pathway: deamido-NAD(+) from nicotinate D-ribonucleotide
Step 1 of 1: nicotinate-nucleotide adenylyltransferase (EC 2.7.7.18); bis(5'-nucleosyl)-tetraphosphatase (symmetrical) (EC 3.6.1.41). Genes: coaD_1 (NCTC10179_00142, A0A449B5Y8)
  nicotinate beta-D-ribonucleotide + ATP + H(+) = deamido-NAD(+) + diphosphate [RHEA:22860]
  P(1),P(4)-bis(5'-adenosyl) tetraphosphate + H2O = 2 ADP + 2 H(+) [RHEA:24252]

Sub-pathway: NAD(+) from deamido-NAD(+) (ammonia route)
Step 1 of 1: NAD(+) synthase (EC 6.3.1.5). Genes: nadE (NCTC10179_00183, A0A449B5Z3)
  deamido-NAD(+) + NH4(+) + ATP = AMP + diphosphate + NAD(+) + H(+) [RHEA:21188]
